Putrescine biosynthesis via agmatine pathway in Pseudomonas moorei

Class: Amine and polyamine biosynthesis. Proteins placed by automatic annotation (unreviewed entries).

Sub-pathway: N-carbamoylputrescine from agmatine
Step 1 of 1: agmatine deiminase (EC 3.5.3.12). Genes: aguA (SAMN04490195_1991, A0A1H1E1M2), aguA (SAMN04490195_5774, A0A1H1J6J5)
  agmatine + H2O = N-carbamoylputrescine + NH4(+) [RHEA:18037]
